# RNA processing > pre-mRNA splicing > spliceosome-associated non-snRNP MOS4-associated complex (MAC) > associated components > component SYF2

Organism: Phyllostachys edulis
Source: MapMan bin assignment (PLAZA 5.0)

Genes assigned to this bin (2):
- PH02Gene02833
- PH02Gene19751

Identifier: 16.2.5.2.7
Parent bin: RNA processing > pre-mRNA splicing > spliceosome-associated non-snRNP MOS4-associated complex (MAC) > associated components
